Lysine biosynthesis in Chondromyces crocatus Cm c5

Genome GCF_001189295.1 (Myxococcota); 11 of 12 orthologous groups present.

- MetL1, Aspartate kinase (COG0527; EC 2.7.2.4): CMC5_RS08755 (WP_245678359.1, 427 aa), CMC5_RS12250 (WP_050430578.1, 411 aa), CMC5_RS30210 (WP_050433646.1, 416 aa)
  L-aspartate + ATP = 4-phospho-L-aspartate + ADP
- Asd, Aspartate-semialdehyde dehydrogenase (COG0136; EC 1.2.1.11): CMC5_RS21130 (WP_050436033.1, 334 aa)
  L-aspartate 4-semialdehyde + phosphate + NADP(+) = 4-phospho-L-aspartate + NADPH + H(+)
- DapA, 4-hydroxy-tetrahydrodipicolinate synthase (COG0329; EC 4.3.3.7): CMC5_RS01655 (WP_050428772.1, 303 aa), CMC5_RS22455 (WP_050432339.1, 300 aa)
  L-aspartate 4-semialdehyde + pyruvate = (2S,4S)-4-hydroxy-2,3,4,5-tetrahydrodipicolinate + H2O + H(+)
- DapB, 4-hydroxy-tetrahydrodipicolinate reductase (COG0289; EC 1.17.1.8): CMC5_RS01650 (WP_050428771.1, 268 aa)
  (1) (S)-2,3,4,5-tetrahydrodipicolinate + NAD(+) + H2O = (2S,4S)-4-hydroxy-2,3,4,5-tetrahydrodipicolinate + NADH + H(+). (2) (S)-2,3,4,5-tetrahydrodipicolinate + NADP(+) + H2O = (2S,4S)-4-hydroxy-2,3,4,5-tetrahydrodipicolinate + NADPH + H(+)
- DapD, Tetrahydrodipicolinate N-succinyltransferase (COG2171; EC 2.3.1.117): CMC5_RS27695 (WP_050433225.1, 275 aa)
  (S)-2,3,4,5-tetrahydrodipicolinate + succinyl-CoA + H2O = (S)-2-succinylamino-6-oxoheptanedioate + CoA
- DapF, Diaminopimelate epimerase (COG0253; EC 5.1.1.7): CMC5_RS02650 (WP_050428937.1, 263 aa)
  (2S,6S)-2,6-diaminopimelate = meso-2,6-diaminopimelate
- LysA, Diaminopimelate decarboxylase (COG0019; EC 4.1.1.20): CMC5_RS18660 (WP_169796584.1, 433 aa)
  meso-2,6-diaminopimelate + H(+) = L-lysine + CO2
- ARO8, 2-aminoadipate aminotransferase (COG1167; EC 2.6.1.39): CMC5_RS02560 (WP_156338078.1, 483 aa), CMC5_RS17995 (WP_156338689.1, 382 aa), CMC5_RS22445 (WP_082362704.1, 478 aa), CMC5_RS23335 (WP_050432489.1, 562 aa)
  L-2-aminoadipate + 2-oxoglutarate = 2-oxoadipate + L-glutamate
- LysX, LysW-2-aminoadipate ligase (COG0189; EC 6.3.2.43): CMC5_RS07850 (WP_050429818.1, 294 aa), CMC5_RS22695 (WP_050432378.1, 327 aa), CMC5_RS25965 (WP_050432936.1, 269 aa), CMC5_RS34530 (WP_050434384.1, 348 aa), CMC5_RS39820 (WP_156339225.1, 312 aa), CMC5_RS40140 (WP_050435358.1, 317 aa)
  [amino-group carrier protein]-C-terminal-L-glutamate + L-2-aminoadipate + ATP = [amino-group carrier protein]-C-terminal-N-(1,4-dicarboxybutan-1-yl)-L-glutamine + ADP + phosphate + H(+)
- Lys2b, 2-aminoadipate reductase (COG3320; EC 1.2.1.31): CMC5_RS01325 (WP_050428717.1, 1616 aa), CMC5_RS09300 (WP_050430062.1, 376 aa), CMC5_RS21120 (WP_050432111.1, 1105 aa), CMC5_RS21125 (WP_156338760.1, 1001 aa), CMC5_RS35195 (WP_050434505.1, 1083 aa), CMC5_RS35200 (WP_050434506.1, 1076 aa), CMC5_RS36635 (WP_050434746.1, 1458 aa)
  (1) (S)-2-amino-6-oxohexanoate + NADP(+) + H2O = L-2-aminoadipate + NADPH + 2 H(+). (2) (S)-2-amino-6-oxohexanoate + NAD(+) + H2O = L-2-aminoadipate + NADH + 2 H(+)
- Saccharopine reductase, EC 1.5.1.10 (COG1748): CMC5_RS10860 (WP_050430338.1, 342 aa)
Not found in this genome: AbgB (COG1473)
